Chlorophyll biosynthesis in Rothia aeria F0474

Class: Porphyrin-containing compound metabolism. Proteins placed by automatic annotation (unreviewed entries).

Other members. Genes: HMPREF1324_0002 (I0UVA9)
